Alternate Carbon Metabolism in Lysinibacillus manganicus DSM 26584
Subsystem of EMBL GEMs Lysinibacillus manganicus DSM 26584, a genome-scale metabolic model of Lysinibacillus manganicus DSM 26584. It holds 67 reactions and 63 genes.
The model file names no subsystems; reactions are grouped by the subsystem or pathway that their identifiers have in BiGG, VMH, KEGG or MetaCyc, so a group may be only a fragment of its pathway.

1. 2-dehydro-D-gluconate reductase (NADH) (2DGLCNRx)
   H+ + NADH + 2-Dehydro-D-gluconate => D-Gluconate + NAD+  (cytosol)
   Genes: WP_036188026.1

2. 2-dehydro-D-gluconate reductase (NADPH) (2DGLCNRy), EC 1.1.1.215
   H+ + NADPH + 2-Dehydro-D-gluconate => D-Gluconate + NADP+  (cytosol)
   Genes: WP_036188026.1

3. 2hh24dd hydratase (2HH24DDH1)
   H2O + 2-Hydroxyhepta-2-4-dienedioate => 2,4-Dihydroxyhept-2-enedioate  (cytosol)
   Genes: WP_036182743.1 or WP_036190473.1

4. 2,4-dihydroxyhept-2-ene-1,7-dioic acid aldolase (DHEDAA), EC 4.1.2.52
   2,4-Dihydroxyhept-2-enedioate => Pyruvate + Succinic semialdehyde  (cytosol)

5. Methylisocitrate lyase (MCITL2), EC 4.1.3.30
   Methylisocitrate <=> Pyruvate + Succinate  (cytosol)
   Genes: WP_036185014.1

6. 3-oxoacid CoA-transferase (Succinyl-CoA: 3-methylbutanoate) (OCOAT2r)
   Succinyl-CoA + 3-Methylbutanoic acid <=> Succinate + Isovaleryl-CoA  (cytosol)

7. 4-methyl-2-oxopentaoate dehydrogenase (ferredoxin) (VOR1b)
   4-Methyl-2-oxopentanoate + CoA + Ferredoxin (oxidized form 4:2) <=> CO2 + H+ + Isovaleryl-CoA + Ferredoxin (reduced form 4:2)  (cytosol)

8. 3-methyl-2-oxobutanoate dehydrogenase (ferredoxin) (VOR2b)
   3-Methyl-2-oxobutanoate + CoA + Ferredoxin (oxidized form 4:2) <=> CO2 + H+ + Isobutyryl-CoA + Ferredoxin (reduced form 4:2)  (cytosol)

9. 3-methyl-2-oxopentanoate dehydrogenase (ferredoxin) (VOR3b)
   (S)-3-Methyl-2-oxopentanoate + CoA + Ferredoxin (oxidized form 4:2) <=> CO2 + H+ + 2-Methylbutanoyl-CoA + Ferredoxin (reduced form 4:2)  (cytosol)

10. Propanoyl-CoA: succinate CoA-transferase (PPCSCT), EC 2.8.3.1
   Propanoyl-CoA + Succinate => Propionate (n-C3:0) + Succinyl-CoA  (cytosol)
   Genes: WP_036187017.1 or WP_036189546.1

11. Acetate-CoA ligase (ADP-forming) (ACCOAL), EC 6.2.1.13
   ATP + CoA + Propionate (n-C3:0) => ADP + Phosphate + Propanoyl-CoA  (cytosol)

12. 2-methylcitrate synthase (MCITS), EC 2.3.3.5
   H2O + Oxaloacetate + Propanoyl-CoA => 2-Methylcitrate + CoA + H+  (cytosol)

13. Methylmalonyl-CoA mutase (MMM)
   Succinyl-CoA => (S)-Methylmalonyl-CoA  (cytosol)
   Genes: WP_036186701.1

14. Methylmalonyl-CoA decarboxylase (MMCD), EC 4.1.1.9
   H+ + (S)-Methylmalonyl-CoA => CO2 + Propanoyl-CoA  (cytosol)

15. Methylmalonyl-CoA epimerase (MME), EC 5.1.99.1
   (R)-Methylmalonyl-CoA <=> (S)-Methylmalonyl-CoA  (cytosol)
   Genes: WP_036186694.1 or WP_036189673.1

16. Methylmalonyl-CoA mutase (MMM2), EC 5.4.99.2
   Succinyl-CoA => (R)-Methylmalonyl-CoA  (cytosol)
   Genes: WP_036186701.1 or WP_036188848.1 or (WP_036186701.1 and WP_081976230.1)

17. Acetyl-CoA:acetoacetyl-CoA transferase (ACACCT), EC 2.8.3.8
   Acetoacetate + Acetyl-CoA => Acetoacetyl-CoA + Acetate  (cytosol)
   Genes: WP_036188007.1 and WP_036188009.1

18. N-acetylmuramate 6-phosphate hydrolase (ACM6PH), EC 4.2.1.126
   N-acetylmuramate 6-phosphate + H2O => N-Acetyl-D-glucosamine 6-phosphate + D-Lactate  (cytosol)
   Genes: WP_036187770.1

19. N-acetylglucosamine-6-phosphate deacetylase (AGDC), EC 3.5.1.25
   N-Acetyl-D-glucosamine 6-phosphate + H2O => Acetate + D-Glucosamine 6-phosphate  (cytosol)
   Genes: WP_036187778.1

20. Glucosamine-6-phosphate deaminase (G6PDA), EC 3.5.99.6
   D-Glucosamine 6-phosphate + H2O => D-Fructose 6-phosphate + Ammonium  (cytosol)
   Genes: WP_036182616.1

21. Mannose-6-phosphate isomerase (MAN6PI), EC 5.3.1.8
   D-Mannose 6-phosphate <=> D-Fructose 6-phosphate  (cytosol)

22. N-acetylmannosamine 6-phosphate epimerase (AMANAPEr), EC 5.1.3.9
   N-Acetyl-D-mannosamine 6-phosphate <=> N-Acetyl-D-glucosamine 6-phosphate  (cytosol)

23. Alcohol dehydrogenase (methanol) (ALCD1), EC 1.1.1.244
   Methanol + NAD+ <=> Formaldehyde + H+ + NADH  (cytosol)
   Genes: WP_036189680.1

24. Alcohol dehydrogenase (butanol) (ALCD4), EC 1.1.1, 1.1.1.-
   NAD+ + Butanol <=> Butanal + H+ + NADH  (cytosol)

25. Aldehyde dehydrogenase (butanal, NAD) (ALDD4)
   Butanal + H2O + NAD+ => Butyrate (n-C4:0) + 2 H+ + NADH  (cytosol)
   Genes: WP_036182753.1

26. Acetyl-CoA:butyrate-CoA transferase (BUTCT), EC 2.8.3.8
   Acetyl-CoA + Butyrate (n-C4:0) => Acetate + Butanoyl-CoA  (cytosol)
   Genes: WP_036188007.1 and WP_036188009.1

27. Aldehyde dehydrogenase (propanal, NADP) (ALDD3y)
   H2O + NADP+ + Propanal => 2 H+ + NADPH + Propionate (n-C3:0)  (cytosol)
   Genes: WP_036183534.1

28. Allantoate amidohydrolase (ALLTAMH), EC 3.5.3.9
   Allantoate + 2 H+ + 2 H2O => CO2 + 2 Ammonium + (-)-Ureidoglycolate  (cytosol)
   Genes: WP_036185054.1 or WP_081976183.1

29. Ureidoglycolate dehydrogenase (URDGLYCD), EC 1.1.1.350
   NAD+ + (-)-Ureidoglycolate => H+ + NADH + Oxalureate  (cytosol)
   Genes: WP_036184818.1

30. N-acetyl-D-mannosamine kinase (AMANK), EC 2.7.1.60
   N-Acetyl-D-mannosamine + ATP => N-Acetyl-D-mannosamine 6-phosphate + ADP + H+  (cytosol)
   Genes: WP_036182800.1

31. L-fucose isomerase (ARABDI), EC 5.3.1.3
   D Arabinose <=> D-Ribulose  (cytosol)
   Genes: WP_036189362.1

32. Arginine deiminase (ARGDr), EC 3.5.3.6
   L-Arginine + H2O => L-Citrulline + Ammonium  (cytosol)
   Genes: WP_052124018.1

33. 3,5-cyclic-nucleotide phosphodiesterase (CDGUNPD)
   H2O + Cyclic diguanosine monophosphate => H+ + 5-Phosphoguanylyl(3->5)guanosine  (cytosol)
   Genes: WP_036182507.1 or WP_036182773.1 or WP_036183359.1 or WP_036183673.1 or WP_036184788.1 or WP_036186934.1 or WP_052123999.1 or WP_052124081.1

34. Cytidine hydrolase (CYTDH), EC 3.2.2.8
   Cytidine + H2O => Cytosine + D-Ribose  (cytosol)
   Genes: WP_081976184.1

35. Ribokinase (RBK), EC 2.7.1.15
   ATP + D-Ribose => ADP + H+ + Alpha-D-Ribose 5-phosphate  (cytosol)
   Genes: WP_036188797.1

36. Phosphopentomutase (PPM), EC 5.4.2, 5.4.2.2, 5.4.2.7
   Alpha-D-Ribose 1-phosphate <=> Alpha-D-Ribose 5-phosphate  (cytosol)
   Genes: WP_036183910.1

37. Formyl-CoA Transferase (FORCT), EC 2.8.3.16
   Formyl-CoA + Oxalate <=> Formate + Oxalyl-CoA  (cytosol)
   Genes: WP_036189032.1

38. Galactokinase (GALKr), EC 2.7.1.6
   ATP + D-Galactose <=> ADP + Alpha-D-Galactose 1-phosphate + H+  (cytosol)
   Genes: WP_036182249.1

39. Glucarate dehydratase (GLCRD), EC 4.2.1.40
   D-Glucarate => 5-Dehydro-4-deoxy-D-glucarate + H2O  (cytosol)

40. 5-dehydro-4-deoxyglucarate aldolase (GLCRAL), EC 4.1.2.20
   5-Dehydro-4-deoxy-D-glucarate => 2-Hydroxy-3-oxopropanoate + Pyruvate  (cytosol)
   Genes: WP_052124061.1

41. Tartronate semialdehyde reductase (TRSARr), EC 1.1.1.60
   2-Hydroxy-3-oxopropanoate + H+ + NADH <=> (R)-Glycerate + NAD+  (cytosol)
   Genes: WP_036188211.1

42. Galactitol-1-phosphate dehydrogenase (GLTPD), EC 1.1.1.251, 1.1.1.
   Galactitol 1-phosphate + NAD+ <=> H+ + NADH + D-Tagatose 6-phosphate  (cytosol)

43. Phosphofructokinase (PFK_2), EC 2.7.1.56
   ATP + D-Tagatose 6-phosphate => ADP + H+ + D-Tagatose 1,6-biphosphate  (cytosol)
   Genes: WP_036188133.1

44. Tagatose-bisphosphate aldolase (TGBPA), EC 4.1.2.40
   D-Tagatose 1,6-biphosphate <=> Dihydroxyacetone phosphate + Glyceraldehyde 3-phosphate  (cytosol)

45. Glycerol kinase (GLYK), EC 2.7.1.30
   ATP + Glycerol => ADP + Glycerol 3-phosphate + H+  (cytosol)
   Genes: WP_036186756.1

46. Hydroxypyruvate reductase (NADH) (HPYRRx), EC 1.1.1.81
   H+ + Hydroxypyruvate + NADH => (R)-Glycerate + NAD+  (cytosol)
   Genes: WP_036184972.1 or WP_036188026.1

47. Hydroxypyruvate reductase (NADPH) (HPYRRy), EC 1.1.1.81
   H+ + Hydroxypyruvate + NADPH => (R)-Glycerate + NADP+  (cytosol)
   Genes: WP_036188026.1

48. Acetyl-CoA:hexanoate-CoA transferase (HXCT), EC 2.8.3.8
   Acetyl-CoA + Hexanoate (n-C6:0) => Acetate + Hexanoyl-CoA (n-C6:0CoA)  (cytosol)
   Genes: WP_036188007.1 and WP_036188009.1

49. Ketoinositol reductase (INOSR)
   Myo-Inositol + NADP+ <=> H+ + NADPH + 2-Inosose  (cytosol)

50. B-galactosidase (LACZpp), EC 3.2.1.23
   H2O + Lactose => D-Galactose + D-Glucose  (periplasm)
   Genes: WP_052124103.1

51. Lactaldehyde dehydrogenase (LCADi), EC 1.2.1.22
   H2O + L-Lactaldehyde + NAD+ => 2 H+ + L-Lactate + NADH  (cytosol)
   Genes: WP_036182753.1 or WP_036183534.1

52. Lacaldehyde reductase (S-propane-1,2-diol forming) (LCARS), EC 1.1.1.77
   H+ + L-Lactaldehyde + NADH <=> (S)-Propane-1,2-diol + NAD+  (cytosol)
   Genes: WP_036186837.1

53. Malate decarboxylating oxidoreductase (decarboxylating) (MALDDH), EC 1.1.1.83
   D-Malate + NAD+ => CO2 + NADH + Pyruvate  (cytosol)
   Genes: WP_036184902.1

54. 2-oxopent-4-enoate hydratase (OP4ENH), EC 4.2.1.80
   H2O + 2-Oxopent-4-enoate => 4-Hydroxy-2-oxopentanoate  (cytosol)
   Genes: WP_036182743.1

55. 4-hydroxy-2-oxopentanoate aldolase (HOPNTAL), EC 4.1.3.39
   4-Hydroxy-2-oxopentanoate => Acetaldehyde + Pyruvate  (cytosol)
   Genes: WP_036182747.1 or WP_036185940.1

56. Aldehyde dehydrogenase (acetaldehyde, NAD) (ALDD2x), EC 1.2.1.5
   Acetaldehyde + H2O + NAD+ => Acetate + 2 H+ + NADH  (cytosol)
   Genes: WP_036182753.1 or WP_036183534.1 or WP_036184335.1

57. Aldehyde dehydrogenase (acetaldehyde, NADP) (ALDD2y), EC 1.2.1.5
   Acetaldehyde + H2O + NADP+ => Acetate + 2 H+ + NADPH  (cytosol)
   Genes: WP_036183534.1

58. Phosphoglycolate phosphatase (PGLYCP), EC 3.1.3.18
   2-Phosphoglycolate + H2O => Glycolate + Phosphate  (cytosol)
   Genes: WP_036182804.1 or WP_036185210.1 or WP_036188352.1 or WP_036188511.1

59. Phosphoglucomutase (PGMT), EC 5.4.2.5
   D-Glucose 1-phosphate <=> D-Glucose 6-phosphate  (cytosol)
   Genes: WP_036187603.1

60. Phosphomannomutase (PMANM), EC 5.4.2.8
   D-Mannose 1-phosphate <=> D-Mannose 6-phosphate  (cytosol)
   Genes: WP_036182067.1

61. Phosphopentomutase 2 (deoxyribose) (PPM2), EC 5.4.2.7
   2-Deoxy-D-ribose 1-phosphate <=> 2-Deoxy-D-ribose 5-phosphate  (cytosol)
   Genes: WP_036183910.1

62. Deoxyribose-phosphate aldolase (DRPA), EC 4.1.2.4
   2-Deoxy-D-ribose 5-phosphate => Acetaldehyde + Glyceraldehyde 3-phosphate  (cytosol)
   Genes: WP_036186289.1

63. Trehalose-6-phosphate hydrolase (TRE6PH), EC 3.2.1.93
   H2O + Alpha,alpha'-Trehalose 6-phosphate => D-Glucose 6-phosphate + D-Glucose  (cytosol)
   Genes: WP_081976102.1

64. Xylose isomerase (XYLI2), EC 5.3.1.5
   D-Glucose <=> D-Fructose  (cytosol)

65. Hexokinase (D-fructose:ATP) (HEX7), EC 2.7.1.4
   ATP + D-Fructose => ADP + D-Fructose 6-phosphate + H+  (cytosol)
   Genes: WP_036189630.1

66. UDPglucose 4-epimerase (UDPG4E), EC 5.1.3.2
   UDPglucose <=> UDPgalactose  (cytosol)
   Genes: WP_036182434.1 or WP_036188054.1 or WP_036188873.1 or WP_036189217.1 or WP_036189233.1

67. Uridine hydrolase (URIH), EC 3.2.2.3
   H2O + Uridine => D-Ribose + Uracil  (cytosol)
   Genes: WP_081976184.1

Genes: WP_036188026.1, WP_036182743.1, WP_036190473.1, WP_036188007.1, WP_036188009.1, WP_036187770.1, WP_036187778.1, WP_036189680.1, WP_036182753.1, WP_036183534.1, WP_036184335.1, WP_036185054.1, WP_081976183.1, WP_036182800.1, WP_036189362.1, WP_052124018.1, WP_036182507.1, WP_036182773.1, WP_036183359.1, WP_036183673.1, WP_036184788.1, WP_036186934.1, WP_052123999.1, WP_052124081.1, WP_081976184.1, WP_036186289.1, WP_036189032.1, WP_036182616.1, WP_036182249.1, WP_052124061.1, WP_036186756.1, WP_036189630.1, WP_036182747.1, WP_036185940.1, WP_036184972.1, WP_052124103.1, WP_036186837.1, WP_036184902.1, WP_036185014.1, WP_036186694.1, WP_036189673.1, WP_036186701.1, WP_036188848.1, WP_081976230.1, WP_036188133.1, WP_036182804.1, WP_036185210.1, WP_036188352.1, WP_036188511.1, WP_036187603.1, WP_036182067.1, WP_036187017.1, WP_036189546.1, WP_036183910.1, WP_036188797.1, WP_081976102.1, WP_036188211.1, WP_036182434.1, WP_036188054.1, WP_036188873.1, WP_036189217.1, WP_036189233.1, WP_036184818.1